Familial Isolated Pituitary Adenoma
Mus musculus, Rat Genome Database disease ontology annotations

Identifier: DOID:9007671
Synonyms: familial isolated pituitary adenomas
Parent terms: is a growth hormone secreting pituitary adenoma
Evidence codes: ISO sequence orthology

Genes annotated directly (3):
- Alk (anaplastic lymphoma kinase): ISO from ClinVar PMID:25741868
- Aip (aryl-hydrocarbon receptor-interacting protein): ISO from ClinVar PMID:17360484
- Gnai2 (G protein subunit alpha i2): ISO from ClinVar PMID:25741868
